A KEGG organism pathway
Organism: Pseudalkalibacillus nanhaiensis (Prokaryotes > Bacteria > Bacilli > Pseudalkalibacillus)
The steps and any description are KEGG's general ones. This genome's genes are matched to them by orthology.
Only part of this genome's gene assignments is listed here.

[Interactions and regulation (reference wiring, genes placed by orthology)]
  moaD activates V1497_06865 [MOCS2B].

[Genes]
  mnmA (V1497_13090): tRNA-uridine 2-sulfurtransferase [K00566; EC 2.8.1.13]
  thiI (V1497_14050): tRNA uracil 4-sulfurtransferase [K03151; EC 2.8.1.4]
  thiS (V1497_02495): sulfur carrier protein [K03154]
  V1497_06865: molybdenum cofactor biosynthesis protein MoaE [K03635; EC 2.8.1.12]
  moaD (V1497_06870): sulfur-carrier protein [K03636]
  moaC (V1497_01685): cyclic pyranopterin monophosphate synthase [K03637; EC 4.6.1.17]
  V1497_13985: MogA/MoaB family molybdenum cofactor biosynthesis protein [K03638; EC 2.7.7.75]
  moaA (V1497_14705): GTP 3',8-cyclase [K03639; EC 4.1.99.22]

This pathway is Sulfur relay system - Pseudalkalibacillus nanhaiensis.
KEGG pathway pnh04122
Class: Genetic Information Processing > Folding, sorting and degradation
